Pathway: Acarbose and validamycin biosynthesis - Protaetiibacter intestinalis
KEGG pathway lyd00525
Organism: Protaetiibacter intestinalis (Prokaryotes > Bacteria > Actinomycetota > Protaetiibacter)
Projected from a reference pathway through KEGG orthologs, so not all of it need apply to this organism.
Class: Metabolism > Biosynthesis of other secondary metabolites

Reactions:
D-Glucose 1-phosphate => dTDP-glucose. dTTP + D-Glucose 1-phosphate <=> Diphosphate + dTDP-glucose (R02328, EC 2.7.7.24). Catalysed by glucose-1-phosphate thymidylyltransferase: rfbA (D7I47_08730).
dTDP-glucose => dTDP-4-oxo-6-deoxy-D-glucose. dTDP-glucose <=> dTDP-4-oxo-6-deoxy-D-glucose + H2O (R06513, EC 4.2.1.46). Catalysed by dTDP-glucose 4,6-dehydratase: rfbB (D7I47_08720).
